Organism: Thiemannella venezuelensis. Proteins placed by automatic annotation (unreviewed entries).

Other members. Genes: FHS22_000971 (A0A841CZI9)

Pathway: Fe-Mo cofactor biosynthesis (cofactor biosynthesis) in Thiemannella venezuelensis.
